superpathway of geranylgeranyldiphosphate biosynthesis I (via mevalonate)

Organism: Fragaria vesca subsp. Vesca
Source: Fvesca_vescaCyc enzyme list, placed on PMN pathways by enzyme name (computationally predicted pathway/genome database)

Identifier: PWY-5910
Synonyms: GGPP biosynthesis
Pathway class: Diterpenoid Biosynthesis; Geranylgeranyl Diphosphate Biosynthesis
Sub-pathways: geranylgeranyl diphosphate biosynthesis; trans, trans-farnesyl diphosphate biosynthesis; mevalonate pathway I
Linked pathways: geranylgeranyl diphosphate -> geranylgeranyl diphosphate + a protein that ends with a CaaL sequence => a geranylgeranylated protein that ends with a CaaL sequence + diphosphate -> geranylgeranyl diphosphate + a protein that ends with a CaaL sequence => a geranylgeranylated protein that ends with a CaaL sequence + diphosphate
Evidence in the reference record: computational

Summary (from the reference record of this pathway):
Geranylgeranyl diphosphate (also known as geranylgeranyl pyrophosphate, or GGPP) is a crucial compound involved in the biosynthesis of a number of classes of metabolites and geranylgeranyl diphosphate is also used in posttranslational modifications of proteins (geranylgeranylation) which is important for membrane adhesion as well as the function of some proteins [PMID 11500541, 16183844]. In Arabidopsis, GGPP can be made in the cytosol, via mevalonate (depicted in this pathway), or in the plastid, via MEP, (shown in superpathway of geranylgeranyl diphosphate biosynthesis II (via MEP)). The GGPP made in these different locations has different fates. In plants, cytosolic GGPP is mainly used in the geranylgeranylation of proteins [PMID 12427975]. The GGPP synthesized in the plastids is an intermediate in the biosynthesis of essentail compounds such as chlorophylls, carotenoids, tocopherols, plastoquinones, and gibberellins [PMID 12427975], as well as a variety of secondary metabolites. GGPP may be synthesized from (2E,6E)-farnesyl diphosphate either by dedicated enzymes, such as the farnesyltranstransferase of Saccharomyces cerevisiae S288C, or by the action of polyprenyl transferases such as the solanesyl diphosphate synthase from Rhodobacter capsulatus or octaprenyl diphosphate synthase from Escherichia coli K12. It should be noted that the building blocks for (2E,6E)-farnesyl diphosphate are synthesized in different organisms by different pathways. While most eukaryotes and some bacteria use the mevalonate pathway I, most bacteria, as well as green algae utilize the methylerythritol phosphate pathway I (as described in the two superpathways superpathway of geranylgeranyldiphosphate biosynthesis I (via mevalonate) and superpathway of geranylgeranyl diphosphate biosynthesis II (via MEP)).

Reaction steps:
[trans, trans-farnesyl diphosphate biosynthesis]
1. prenyl diphosphate <=> 3-methylbut-3-en-1-yl diphosphate (EC 5.3.3.2; IPPISOM-RXN)
   enzyme: isopentenyl-diphosphate Delta-isomerase, encoded by FvH4_6g42310, FvH4_6g00470, FvH4_6g28160
2. prenyl diphosphate + 3-methylbut-3-en-1-yl diphosphate => geranyl diphosphate + diphosphate (EC 2.5.1.1; GPPSYN-RXN)
   enzyme: geranyl diphosphate synthase, encoded by FvH4_3g00240, FvH4_3g05080, FvH4_6g06340
3. geranyl diphosphate + 3-methylbut-3-en-1-yl diphosphate => (2E,6E)-farnesyl diphosphate + diphosphate (EC 2.5.1.10; FPPSYN-RXN)
   enzyme: farnesyl diphosphate synthase, encoded by FvH4_3g00240, FvH4_3g42290, FvH4_6g06340, FvH4_1g21700
   follows step 1
[geranylgeranyl diphosphate biosynthesis]
4. (2E,6E)-farnesyl diphosphate + 3-methylbut-3-en-1-yl diphosphate => geranylgeranyl diphosphate + diphosphate (EC 2.5.1.29; FARNESYLTRANSTRANSFERASE-RXN)
   enzyme: geranylgeranyl diphosphate synthase, encoded by FvH4_2g15810, FvH4_2g22980, FvH4_3g17330, FvH4_4g14810, FvH4_4g17751, FvH4_4g33541, FvH4_1g14070
[mevalonate pathway I]
5. 2 acetyl-CoA <=> acetoacetyl-CoA + coenzyme A (EC 2.3.1.16, 2.3.1.9; ACETYL-COA-ACETYLTRANSFER-RXN)
   enzyme: acetyl-CoA acetyltransferase, encoded by FvH4_6g40560, FvH4_3g00290
6. acetoacetyl-CoA + H2O + acetyl-CoA => H+ + coenzyme A + (S)-3-hydroxy-3-methylglutaryl-CoA (EC 2.3.3.10; HYDROXYMETHYLGLUTARYL-COA-SYNTHASE-RXN)
   enzyme: hydroxymethyl glutaryl-CoA synthase, encoded by FvH4_5g01350
7. 2 H+ + 2 NADPH + (S)-3-hydroxy-3-methylglutaryl-CoA <=> 2 NADP+ + coenzyme A + (R)-mevalonate (EC 1.1.1.34; 1.1.1.34-RXN)
   enzyme: hydroxymethylglutaryl-CoA reductase, encoded by FvH4_2g17051, FvH4_2g17060, FvH4_2g17080, FvH4_2g17090, FvH4_2g17091, FvH4_2g17100, FvH4_5g26180, FvH4_1g09980
8. (R)-mevalonate + ATP <=> H+ + (R)-5-phosphomevalonate + ADP (EC 2.7.1.36; MEVALONATE-KINASE-RXN)
   enzyme: mevalonate kinase, encoded by FvH4_6g05650
9. (R)-5-phosphomevalonate + ATP <=> (R)-mevalonate diphosphate + ADP (EC 2.7.4.2; PHOSPHOMEVALONATE-KINASE-RXN)
   enzyme: phosphomevalonate kinase, encoded by FvH4_5g16120, FvH4_5g23300
10. (R)-mevalonate diphosphate + ATP => phosphate + CO2 + 3-methylbut-3-en-1-yl diphosphate + ADP (EC 4.1.1.33; DIPHOSPHOMEVALONTE-DECARBOXYLASE-RXN)
   enzyme: diphosphomevalonate decarboxylase, encoded by FvH4_7g05610

Genes (30): FvH4_6g42310, FvH4_6g00470, FvH4_6g28160, FvH4_3g00240, FvH4_3g05080, FvH4_6g06340, FvH4_3g42290, FvH4_1g21700, FvH4_2g15810, FvH4_2g22980, FvH4_3g17330, FvH4_4g14810, FvH4_4g17751, FvH4_4g33541, FvH4_1g14070, FvH4_6g40560, FvH4_3g00290, FvH4_5g01350, FvH4_2g17051, FvH4_2g17060, FvH4_2g17080, FvH4_2g17090, FvH4_2g17091, FvH4_2g17100, FvH4_5g26180, FvH4_1g09980, FvH4_6g05650, FvH4_5g16120, FvH4_5g23300, FvH4_7g05610
